Tetrahydrofolate interconversion in Macrococcus epidermidis

Class: One-carbon metabolism. Proteins placed by automatic annotation (unreviewed entries).

Member: glycine hydroxymethyltransferase (EC 2.1.2.1). Genes: glyA (BHU61_10275, A0A327ZPA3)
  (6R)-5,10-methylene-5,6,7,8-tetrahydrofolate + glycine + H2O = (6S)-5,6,7,8-tetrahydrofolate + L-serine [RHEA:15481]
Member: formate--tetrahydrofolate ligase (EC 6.3.4.3). Genes: fhs (BHU61_09910, A0A327ZQN5)
  (6S)-5,6,7,8-tetrahydrofolate + formate + ATP = (6R)-10-formyltetrahydrofolate + ADP + phosphate [RHEA:20221]
Member: methenyltetrahydrofolate cyclohydrolase (EC 3.5.4.9); methylenetetrahydrofolate dehydrogenase (NADP(+)) (EC 1.5.1.5). Genes: folD (BHU61_02335, A0A327ZVX0)
  (6R)-5,10-methenyltetrahydrofolate + H2O = (6R)-10-formyltetrahydrofolate + H(+) [RHEA:23700]
  (6R)-5,10-methylene-5,6,7,8-tetrahydrofolate + NADP(+) = (6R)-5,10-methenyltetrahydrofolate + NADPH [RHEA:22812]
